A KEGG organism pathway
Organism: Paenibacillus vortex (Prokaryotes > Bacteria > Bacilli > Paenibacillus)
The steps and any description are KEGG's general ones. This genome's genes are matched to them by orthology.

## Reaction sequence 1
Step 1: beta-D-Glucose 6-phosphate => D-Glucono-1,5-lactone 6-phosphate. beta-D-Glucose 6-phosphate + NADP+ <=> D-Glucono-1,5-lactone 6-phosphate + NADPH + H+ (R02736, EC 1.1.1.363, 1.1.1.49). Catalysed by glucose-6-phosphate 1-dehydrogenase: PVOR_29734. Alternatively: beta-D-Glucose 6-phosphate + NAD+ <=> D-Glucono-1,5-lactone 6-phosphate + NADH + H+ (R10907, EC 1.1.1.363). Catalysed by glucose-6-phosphate 1-dehydrogenase: PVOR_29734.
Step 2: D-Glucono-1,5-lactone 6-phosphate => 6-Phospho-D-gluconate. D-Glucono-1,5-lactone 6-phosphate + H2O <=> 6-Phospho-D-gluconate (R02035, EC 3.1.1.31). Catalysed by 6-phosphogluconolactonase: PVOR_05508, PVOR_21859.
Step 3: 6-Phospho-D-gluconate => D-Ribulose 5-phosphate. 6-Phospho-D-gluconate + NADP+ <=> D-Ribulose 5-phosphate + CO2 + NADPH + H+ (R01528, EC 1.1.1.44). Catalysed by 6-phosphogluconate dehydrogenase: PVOR_02100, PVOR_11925. Alternatively: 6-Phospho-D-gluconate + NAD+ <=> D-Ribulose 5-phosphate + CO2 + NADH + H+ (R10221, EC 1.1.1.343). Catalysed by 6-phosphogluconate dehydrogenase: PVOR_02100, PVOR_11925.

## Reaction sequence 2
Step 1: D-Ribulose 5-phosphate + Formaldehyde <=> D-arabino-Hex-3-ulose 6-phosphate (R05338, EC 4.1.2.43). Catalysed by 3-hexulose-6-phosphate synthase: PVOR_20959.
Step 2: D-arabino-Hex-3-ulose 6-phosphate <=> D-Fructose 6-phosphate (R05339, EC 5.3.1.27). Catalysed by 6-phospho-3-hexuloisomerase: PVOR_20954.
Step 3: D-Fructose 6-phosphate => D-Fructose 1,6-bisphosphate. ATP + D-Fructose 6-phosphate <=> ADP + D-Fructose 1,6-bisphosphate (R00756, EC 2.7.1.11). Catalysed by 6-phosphofructokinase 1: PVOR_24779.
Step 4: D-Fructose 1,6-bisphosphate <=> D-Glyceraldehyde 3-phosphate. D-Fructose 1,6-bisphosphate <=> Glycerone phosphate + D-Glyceraldehyde 3-phosphate (R01068, EC 4.1.2.13). Catalysed by fructose-bisphosphate aldolase, class II: PVOR_02761.

## Reaction sequence 3 (genes listed for only part of it)
Step 1: beta-D-Glucose 6-phosphate => D-Glucono-1,5-lactone 6-phosphate. Reaction R02736 (PVOR_29734), as in step 1 of reaction sequence 1. Alternatively: Reaction R10907 (PVOR_29734), as in step 1 of reaction sequence 1.
Step 2: D-Glucono-1,5-lactone 6-phosphate => 6-Phospho-D-gluconate. Reaction R02035 (PVOR_05508, PVOR_21859), as in step 2 of reaction sequence 1.
Step 3: 6-Phospho-D-gluconate => D-Ribulose 5-phosphate. Reaction R01528 (PVOR_02100, PVOR_11925), as in step 3 of reaction sequence 1. Alternatively: Reaction R10221 (PVOR_02100, PVOR_11925), as in step 3 of reaction sequence 1.
Step 4: D-Ribulose 5-phosphate <=> D-Xylulose 5-phosphate (R01529, EC 5.1.3.1). Catalysed by ribulose-phosphate 3-epimerase: PVOR_12220.
Step 5: From the product of step 3: D-Ribulose 5-phosphate <=> D-Ribose 5-phosphate. D-Ribose 5-phosphate <=> D-Ribulose 5-phosphate (R01056, EC 5.3.1.6). Catalysed by ribose 5-phosphate isomerase A: PVOR_23139; ribose 5-phosphate isomerase B: PVOR_32056.
Step 6: D-Ribose 5-phosphate + D-Xylulose 5-phosphate <=> Sedoheptulose 7-phosphate + D-Glyceraldehyde 3-phosphate. Sedoheptulose 7-phosphate + D-Glyceraldehyde 3-phosphate <=> D-Ribose 5-phosphate + D-Xylulose 5-phosphate (R01641, EC 2.2.1.1). Catalysed by transketolase: PVOR_28034.
Step 7: Sedoheptulose 7-phosphate + D-Glyceraldehyde 3-phosphate <=> D-Erythrose 4-phosphate + D-Fructose 6-phosphate. Reaction R08575. No gene is listed for this step.
Step 8: D-Erythrose 4-phosphate + D-Xylulose 5-phosphate <=> D-Fructose 6-phosphate + D-Glyceraldehyde 3-phosphate. D-Fructose 6-phosphate + D-Glyceraldehyde 3-phosphate <=> D-Erythrose 4-phosphate + D-Xylulose 5-phosphate (R01067, EC 2.2.1.1). Catalysed by transketolase: PVOR_28034.
Step 9: D-Fructose 6-phosphate <=> alpha-D-Glucose 6-phosphate. alpha-D-Glucose 6-phosphate <=> D-Fructose 6-phosphate (R13199, EC 5.3.1.9). Catalysed by glucose-6-phosphate isomerase: PVOR_28014.
Step 10: alpha-D-Glucose 6-phosphate <=> beta-D-Glucose 6-phosphate (R02739, EC 5.3.1.9). Catalysed by glucose-6-phosphate isomerase: PVOR_28014.

## Further reactions
  2-Dehydro-3-deoxy-6-phospho-D-gluconate <=> D-Glyceraldehyde 3-phosphate + Pyruvate (R05605, EC 4.1.2.14). Catalysed by 2-dehydro-3-deoxyphosphogluconate aldolase / (4S)-4-hydroxy-2-oxoglutarate aldolase: PVOR_17694, PVOR_23729, PVOR_27070, PVOR_30128.
  D-Ribose 5-phosphate <=> 5-Phospho-alpha-D-ribose 1-diphosphate. ATP + D-Ribose 5-phosphate <=> AMP + 5-Phospho-alpha-D-ribose 1-diphosphate (R01049, EC 2.7.6.1). Catalysed by ribose-phosphate pyrophosphokinase: PVOR_02321, PVOR_02910.
  2-Dehydro-3-deoxy-D-gluconate => 2-Dehydro-3-deoxy-6-phospho-D-gluconate. ATP + 2-Dehydro-3-deoxy-D-gluconate <=> ADP + 2-Dehydro-3-deoxy-6-phospho-D-gluconate (R01541, EC 2.7.1.45). Catalysed by 2-dehydro-3-deoxygluconokinase: PVOR_27065, PVOR_31334.
  D-Fructose 1,6-bisphosphate => D-Fructose 6-phosphate. D-Fructose 1,6-bisphosphate + H2O <=> D-Fructose 6-phosphate + Orthophosphate (R00762, EC 3.1.3.11). Catalysed by fructose-1,6-bisphosphatase II: glpX (PVOR_27130).
  alpha-D-Glucose 6-phosphate <=> beta-D-Fructose 6-phosphate (R02740, EC 5.3.1.9). Catalysed by glucose-6-phosphate isomerase: PVOR_28014.
  D-Gluconic acid => 6-Phospho-D-gluconate. ATP + D-Gluconic acid <=> ADP + 6-Phospho-D-gluconate (R01737, EC 2.7.1.12). Catalysed by gluconokinase: PVOR_02115.
  D-Ribose <=> D-Ribose 5-phosphate. ATP + D-Ribose <=> ADP + D-Ribose 5-phosphate (R01051, EC 2.7.1.15). Catalysed by ribokinase: PVOR_12480, PVOR_23464.
  alpha-D-Ribose 1-phosphate <=> D-Ribose 5-phosphate (R01057, EC 5.4.2.2, 5.4.2.7). Catalysed by phosphoglucomutase: PVOR_05218, PVOR_31919; phosphopentomutase: PVOR_30523.
  beta-D-Glucose <=> D-Glucono-1,5-lactone. beta-D-Glucose + NAD+ <=> D-Glucono-1,5-lactone + NADH + H+ (R01520, EC 1.1.1.47). Catalysed by glucose 1-dehydrogenase: PVOR_30233.
  beta-D-Glucose <=> D-Glucono-1,5-lactone. beta-D-Glucose + NADP+ <=> D-Glucono-1,5-lactone + NADPH + H+ (R01521, EC 1.1.1.47). Catalysed by glucose 1-dehydrogenase: PVOR_30233.
  2-Deoxy-D-ribose 1-phosphate <=> 2-Deoxy-D-ribose 5-phosphate (R02749, EC 5.4.2.7). Catalysed by phosphopentomutase: PVOR_30523.
  Deoxyribose <=> 2-Deoxy-D-ribose 5-phosphate. 2-Deoxy-D-ribose 5-phosphate + ADP <=> Deoxyribose + ATP (R02750, EC 2.7.1.15). Catalysed by ribokinase: PVOR_12480, PVOR_23464.

Name of this pathway: Pentose phosphate pathway - Paenibacillus vortex
KEGG pathway pvo00030
Class: Metabolism > Carbohydrate metabolism

## Modules complete in this genome
  Formaldehyde assimilation, ribulose monophosphate pathway (M00345)
  PRPP biosynthesis, ribose-5P => PRPP (M00005)
  Pentose phosphate pathway, oxidative phase, glucose-6P => ribulose-5P (M00006)
  Galacturonate degradation, bacteria, galacturonate => pyruvate + glyceraldehyde-3P (M00631)
  Pentose phosphate pathway, archaea, fructose-6P => ribose-5P (M00580)
